Organism: Mesobaculum littorinae. Proteins placed by automatic annotation (unreviewed entries).

Other members. Genes: fahA (EKE94_13395, A0A438AFN4)

Pathway: L-phenylalanine degradation (amino-acid degradation) in Mesobaculum littorinae.
